UDP-N-acetyl-alpha-D-glucosamine biosynthesis in Halomonas huangheensis

Class: Nucleotide-sugar biosynthesis. Proteins placed by automatic annotation (unreviewed entries).

Sub-pathway: UDP-N-acetyl-alpha-D-glucosamine from N-acetyl-alpha-D-glucosamine 1-phosphate
Step 1 of 1: UDP-N-acetylglucosamine diphosphorylase (EC 2.7.7.23); glucosamine-1-phosphate N-acetyltransferase (EC 2.3.1.157). Genes: glmU (BJB45_20400, W1N606)
  N-acetyl-alpha-D-glucosamine 1-phosphate + UTP + H(+) = UDP-N-acetyl-alpha-D-glucosamine + diphosphate [RHEA:13509]
  alpha-D-glucosamine 1-phosphate + acetyl-CoA = N-acetyl-alpha-D-glucosamine 1-phosphate + CoA + H(+) [RHEA:13725]
